N-acetylmuramate degradation in Sporolactobacillus nakayamae

Class: Amino-sugar metabolism. Proteins placed by automatic annotation (unreviewed entries).

Member: N-acetylmuramic acid 6-phosphate etherase (EC 4.2.1.126). Genes: murQ (SAMN02982927_02238, A0A1I2TJ62)
  N-acetyl-D-muramate 6-phosphate + H2O = N-acetyl-D-glucosamine 6-phosphate + (R)-lactate [RHEA:26410]
